5-phospho-alpha-D-ribose 1-diphosphate biosynthesis in Hungatella effluvii

Class: Metabolic intermediate biosynthesis. Proteins placed by automatic annotation (unreviewed entries).

Member: phosphopentomutase (EC 5.4.2.7). Genes: deoB (DFR60_104355, A0A2V3Y779)
  alpha-D-ribose 1-phosphate = D-ribose 5-phosphate [RHEA:18793]
  2-deoxy-alpha-D-ribose 1-phosphate = 2-deoxy-D-ribose 5-phosphate [RHEA:27658]
